Galactose metabolism in Leeuwenhoekiella polynyae

Class: Carbohydrate metabolism. Proteins placed by automatic annotation (unreviewed entries).

Member: UDP-glucose--hexose-1-phosphate uridylyltransferase (EC 2.7.7.12). Genes: DSM02_1367 (A0A4Q0PEW6)
  alpha-D-galactose 1-phosphate + UDP-alpha-D-glucose = alpha-D-glucose 1-phosphate + UDP-alpha-D-galactose [RHEA:13989]
Member: UDP-glucose 4-epimerase (EC 5.1.3.2). Genes: DSM02_3058 (A0A4Q0P1C4)
  UDP-alpha-D-glucose = UDP-alpha-D-galactose [RHEA:22168]
